Menaquinone biosynthesis in Vibrio ouci

Class: Quinol/quinone metabolism. Proteins placed by automatic annotation (unreviewed entries).

Sub-pathway: menaquinol from 1,4-dihydroxy-2-naphthoate
Step 1 of 2: 1,4-dihydroxy-2-naphthoate polyprenyltransferase (EC 2.5.1.74). Genes: menA (ELS82_22100, A0A4Y8WA28)
  an all-trans-polyprenyl diphosphate + 1,4-dihydroxy-2-naphthoate + H(+) = a 2-demethylmenaquinol + CO2 + diphosphate [RHEA:26478]
Step 2 of 2: demethylmenaquinone methyltransferase (EC 2.1.1.163); 2-methoxy-6-polyprenyl-1,4-benzoquinol methylase (EC 2.1.1.201). Genes: ubiE (ELS82_12415, A0A4Y8WF95)
  a 2-demethylmenaquinol + S-adenosyl-L-methionine = a menaquinol + S-adenosyl-L-homocysteine + H(+) [RHEA:42640]
  a 2-methoxy-6-(all-trans-polyprenyl)benzene-1,4-diol + S-adenosyl-L-methionine = a 5-methoxy-2-methyl-3-(all-trans-polyprenyl)benzene-1,4-diol + S-adenosyl-L-homocysteine + H(+) [RHEA:28286]

Not placed at a step:
Member: o-succinylbenzoate synthase (EC 4.2.1.113). Genes: menC (ELS82_01325, A0A4Y8WMX4)
  (1R,6R)-6-hydroxy-2-succinyl-cyclohexa-2,4-diene-1-carboxylate = 2-succinylbenzoate + H2O [RHEA:10196]
Member: isochorismate synthase (EC 5.4.4.2). Genes: menF (ELS82_01345, A0A4Y8WL47)
  chorismate = isochorismate [RHEA:18985]
Member: 2-succinyl-5-enolpyruvyl-6-hydroxy-3-cyclohexene-1-carboxylic-acid synthase (EC 2.2.1.9). Genes: menD (ELS82_01340, A0A4Y8WMZ3)
  isochorismate + 2-oxoglutarate + H(+) = 5-enolpyruvoyl-6-hydroxy-2-succinyl-cyclohex-3-ene-1-carboxylate + CO2 [RHEA:25593]
Member: 2-succinyl-6-hydroxy-2,4-cyclohexadiene-1-carboxylate synthase (EC 4.2.99.20). Genes: menH (ELS82_01335, A0A4Y8WKZ1)
  5-enolpyruvoyl-6-hydroxy-2-succinyl-cyclohex-3-ene-1-carboxylate = (1R,6R)-6-hydroxy-2-succinyl-cyclohexa-2,4-diene-1-carboxylate + pyruvate [RHEA:25597]
Member: 1,4-dihydroxy-2-naphthoyl-CoA synthase (EC 4.1.3.36). Genes: menB (ELS82_01330, A0A4Y8WLN9)
  2-succinylbenzoyl-CoA + H(+) = 1,4-dihydroxy-2-naphthoyl-CoA + H2O [RHEA:26562]
